A KEGG organism pathway
Organism: Shewanella acanthi (Prokaryotes > Bacteria > other Gammaproteobacteria > Shewanella)
Genes are placed on KEGG's reference pathway by orthology. The organism may not use every step.
Only part of this genome's gene assignments is listed here.

Reaction sequence 1 (genes listed for only part of it)
1. D-Galactose <=> alpha-D-Galactose (R10619, EC 5.1.3.3). Catalysed by aldose 1-epimerase: K0H61_09470, K0H61_14745, K0H61_15175.
2. alpha-D-Galactose => alpha-D-Galactose 1-phosphate. ATP + alpha-D-Galactose <=> ADP + alpha-D-Galactose 1-phosphate (R01092, EC 2.7.1.6). Catalysed by galactokinase: galK (K0H61_15170).
3. alpha-D-Galactose 1-phosphate + UDP-glucose <=> UDP-alpha-D-galactose + D-Glucose 1-phosphate. Reaction R00955.
4. UDP-alpha-D-galactose <=> UDP-glucose. UDP-glucose <=> UDP-alpha-D-galactose (R00291, EC 5.1.3.2). Catalysed by UDP-glucose 4-epimerase: galE (K0H61_11700).

Further reactions
D-Galactonate => 2-Dehydro-3-deoxy-D-galactonate. D-Galactonate <=> 2-Dehydro-3-deoxy-D-galactonate + H2O (R03033, EC 4.2.1.6). Catalysed by galactonate dehydratase: dgoD (K0H61_14715).
2-Dehydro-3-deoxy-D-galactonate => 2-Dehydro-3-deoxy-6-phospho-D-galactonate. ATP + 2-Dehydro-3-deoxy-D-galactonate <=> ADP + 2-Dehydro-3-deoxy-6-phospho-D-galactonate (R03387, EC 2.7.1.58). Catalysed by 2-dehydro-3-deoxygalactonokinase: K0H61_14705.
D-Galactose <=> D-Tagatose (R13545, EC 5.3.1.4). Catalysed by L-arabinose isomerase: araA (K0H61_09500).
Sucrose => D-Glucose + D-Fructose. Sucrose + H2O <=> D-Fructose + D-Glucose (R00801, EC 3.2.1.20). Catalysed by alpha-glucosidase: K0H61_09335, K0H61_09825.
D-Glucose 1-phosphate <=> UDP-glucose. UTP + D-Glucose 1-phosphate <=> Diphosphate + UDP-glucose (R00289, EC 2.7.7.9). Catalysed by UTP--glucose-1-phosphate uridylyltransferase: galU (K0H61_11695).
D-Glucose 1-phosphate <=> alpha-D-Glucose 6-phosphate (R00959, EC 5.4.2.2). Catalysed by phosphoglucomutase: pgm (K0H61_08750).

Name of this pathway: Galactose metabolism - Shewanella acanthi
KEGG pathway sach00052
Class: Metabolism > Carbohydrate metabolism

Modules complete in this genome
Galactonate degradation, De Ley-Doudoroff pathway, galactonate => glycerate-3P (M00552)
